Protein lipoylation via exogenous pathway in Weissella soli

Class: Protein modification. Proteins placed by automatic annotation (unreviewed entries).

Sub-pathway: protein N(6)-(lipoyl)lysine from lipoate
Step 1 of 2: lipoate--protein ligase (EC 6.3.1.20). Genes: DFP99_0319 (A0A288QMD9)
  L-lysyl-[lipoyl-carrier protein] + (R)-lipoate + ATP = N(6)-[(R)-lipoyl]-L-lysyl-[lipoyl-carrier protein] + AMP + diphosphate + H(+) [RHEA:49288]
